# Secondary metabolism > phenolics > flavonoid biosynthesis > dihydroflavonols > flavanone 3-hydroxylase

Organism: Chenopodium quinoa
Source: MapMan bin assignment (PLAZA 5.0)

Genes assigned to this bin (7):
- LOC110733463 (naringenin,2-oxoglutarate 3-dioxygenase-like)
- LOC110733452 (naringenin,2-oxoglutarate 3-dioxygenase-like)
- LOC110733489 (naringenin,2-oxoglutarate 3-dioxygenase-like)
- LOC110686439 (naringenin,2-oxoglutarate 3-dioxygenase-like)
- LOC110694697 (naringenin,2-oxoglutarate 3-dioxygenase-like)
- LOC110686440 (naringenin,2-oxoglutarate 3-dioxygenase-like)
- LOC110724781 (naringenin,2-oxoglutarate 3-dioxygenase-like)

Identifier: 9.2.2.5.3
Parent bin: Secondary metabolism > phenolics > flavonoid biosynthesis > dihydroflavonols
